Pyruvate oxidation in Pseudosulfitobacter pseudonitzschiae SMR1

Genome GCF_002222635.1 (Alphaproteobacteria); 5 of 10 orthologous groups present.

- AcoB, Pyruvate/2-oxoglutarate/acetoin dehydrogenase complex, dehydrogenase (E1) component, beta subunit (COG0022; EC 1.2.4.1): SULPSESMR1_RS00075 (WP_089418992.1, 337 aa), SULPSESMR1_RS05465 (WP_089419904.1, 461 aa)
- AceF, Pyruvate/2-oxoglutarate dehydrogenase complex, dihydrolipoamide acyltransferase (E2) component (COG0508; EC 2.3.1.12): SULPSESMR1_RS00080 (WP_089418993.1, 432 aa), SULPSESMR1_RS01915 (WP_089419313.1, 507 aa), SULPSESMR1_RS05460 (WP_089419903.1, 439 aa), SULPSESMR1_RS05465 (WP_089419904.1, 461 aa)
- PorG, Pyruvate:ferredoxin oxidoreductase or related 2-oxoacid:ferredoxin oxidoreductase, gamma subunit (COG1014; EC 1.2.7.1): SULPSESMR1_RS02820 (WP_089419470.1, 1131 aa), SULPSESMR1_RS08900 (WP_089420494.1, 1140 aa)
- AcoA, TPP-dependent pyruvate or acetoin dehydrogenase subunit alpha (COG1071; EC 1.2.4.1): SULPSESMR1_RS00070 (WP_089418991.1, 410 aa), SULPSESMR1_RS05470 (WP_089419905.1, 336 aa)
- AceE, Pyruvate dehydrogenase complex, dehydrogenase (E1) component (COG2609; EC 1.2.4.1): SULPSESMR1_RS20470 (WP_198362912.1, 792 aa)
Not found in this genome: PorA (COG0674), PorB (COG1013), PorD (COG1144), PflD (COG1882), PDC1 (COG3961)
